Selenocompound metabolism - Mariniplasma anaerobium
KEGG pathway manr00450
Organism: Mariniplasma anaerobium (Prokaryotes > Bacteria > Mycoplasmatota > Mariniplasma)
The steps and any description are KEGG's general ones. This genome's genes are matched to them by orthology.
Class: Metabolism > Metabolism of other amino acids

[Reactions]
  L-Selenocysteine => L-Alanine + Hydrogen selenide. L-Selenocysteine + Reduced acceptor <=> Hydrogen selenide + L-Alanine + Acceptor (R03599, EC 4.4.1.16). Catalysed by cysteine desulfurase / selenocysteine lyase: MPAN_014700.
  L-Selenomethionine => Selenomethionyl-tRNA(Met). ATP + L-Selenomethionine + tRNA(Met) <=> AMP + Diphosphate + Selenomethionyl-tRNA(Met) (R04773, EC 6.1.1.10). Catalysed by methionyl-tRNA synthetase: metG (MPAN_002700).
  Selenite => Hydrogen selenide. Hydrogen selenide + 3 NADP+ + 3 H2O <=> Selenite + 3 NADPH + 5 H+ (R03596, EC 1.8.1.9). Catalysed by thioredoxin reductase (NADPH): trxB (MPAN_000590), MPAN_002580.
  Methylselenic acid => Methaneselenol. 2 NADPH + 2 H+ + Methylselenic acid <=> 2 NADP+ + 2 H2O + Methaneselenol (R09372, EC 1.8.1.9). Catalysed by thioredoxin reductase (NADPH): trxB, MPAN_002580.
